Gluconeogenesis in Minwuia IMCC3009

Genome GCF_029909415.1 (Alphaproteobacteria); 3 of 6 orthologous groups present.

- PpsA, Phosphoenolpyruvate synthase/pyruvate phosphate dikinase (COG0574; EC 2.7.9.1;EC 2.7.9.2): QGV55_RS12040 (WP_281016562.1, 893 aa)
- PckA, Phosphoenolpyruvate carboxykinase, ATP-dependent (COG1866; EC 4.1.1.49): QGV55_RS00210 (WP_281018900.1, 536 aa)
- SuhB, Archaeal fructose-1,6-bisphosphatase (COG0483; EC 3.1.3.11): QGV55_RS00550 (WP_281023707.1, 268 aa), QGV55_RS09925 (WP_281016971.1, 262 aa), QGV55_RS13780 (WP_281016209.1, 265 aa)
Not found in this genome: PckG (COG1274), Fbp (COG0158), FbpC (COG3855)
